DNA replication - Rodentibacter haemolyticus
KEGG pathway rhae03030
Organism: Rodentibacter haemolyticus (Prokaryotes > Bacteria > other Gammaproteobacteria > Rodentibacter)
Derived from the reference map by orthology, which does not show that the pathway is active here.
Only part of this genome's gene assignments is listed here.
Class: Genetic Information Processing > Replication and repair

Genes
- ligA (IHV77_05630): NAD-dependent DNA ligase LigA [K01972; EC 6.5.1.2]
- IHV77_00970: replicative DNA helicase [K02314; EC 5.6.2.3]
- dnaB (IHV77_01795): replicative DNA helicase [K02314; EC 5.6.2.3]
- dnaG (IHV77_07990): DNA primase [K02316; EC 2.7.7.101]
- polA (IHV77_04715): DNA polymerase I [K02335; EC 2.7.7.7]
- dnaE (IHV77_06960): DNA polymerase III subunit alpha [K02337; EC 2.7.7.7]
- dnaN (IHV77_02590): DNA polymerase III subunit beta [K02338; EC 2.7.7.7]
- IHV77_02980: DNA polymerase III subunit chi [K02339; EC 2.7.7.7]
- holA (IHV77_08425): DNA polymerase III subunit delta [K02340; EC 2.7.7.7]
- IHV77_06300: DNA polymerase III subunit delta' [K02341; EC 2.7.7.7]
- dnaQ (IHV77_03955): DNA polymerase III subunit epsilon [K02342; EC 2.7.7.7]
- dnaX (IHV77_03195): DNA polymerase III subunit gamma/tau [K02343; EC 2.7.7.7]
- IHV77_02125: DNA polymerase III subunit psi [K02344; EC 2.7.7.7]
- rnhA (IHV77_03960): ribonuclease HI [K03469; EC 3.1.26.4]
- rnhB (IHV77_04990): ribonuclease HII [K03470; EC 3.1.26.4]
